# Irf4
Organism: Mus musculus (translated from human by orthology)
Identifier: Q64287
Protein name: Interferon regulatory factor 4

Regulation collected from pathway and interaction resources:
- Atm (Serine-protein kinase ATM) acts on Irf4 [SPIKE; PMID 17525332]
- Rock2 activates Irf4 [SIGNOR, iPTMnet; PMID 20697158]
- Src (Proto-oncogene tyrosine-protein kinase Src) activates Irf4 [SIGNOR; PMID 23804646]
- Signalling regulators without a cited paper, each activates Irf4: Cd40lg, Il2rg, Il4, Il4r, Jak1, Jak3 [Wang]
- Nfkb1 (Nuclear factor NF-kappa-B p105 subunit) induces transcription of Irf4 [ExTRI, HOCOMOCO, ReMap, RegNetwork, TRED, TRRUST, DoRothEA confidence A; PMID 12218129, 16272311, 17018379]
- Ar (Androgen receptor) regulates transcription of Irf4 [HTRIdb; PMID 20610535]
- Batf (Basic leucine zipper transcriptional factor ATF-like) induces transcription of Irf4 [Pavlidis2021, ReMap, DoRothEA confidence D; PMID 26278622]
- Bcl6 (B-cell lymphoma 6 protein homolog) represses transcription of Irf4 [HOCOMOCO, ReMap, TRRUST, DoRothEA confidence A; PMID 10601358]
- Bcor (BCL-6 corepressor) induces transcription of Irf4 [IntAct; PMID 27505670]
- Cebpb (CCAAT/enhancer-binding protein beta) induces transcription of Irf4 [ENCODE-distal, TRRUST, DoRothEA confidence D; PMID 19717648]
- Foxo1 (Forkhead box protein O1) induces transcription of Irf4 [Pavlidis2021; PMID 29339772]
- Foxp3 (Forkhead box protein P3) regulates transcription of Irf4 [HTRIdb; PMID 20554955]
- Kdm6b (Lysine-specific demethylase 6B) induces transcription of Irf4 [SIGNOR; PMID 22025054]
- Maf (Transcription factor Maf) induces transcription of Irf4 [Pavlidis2021, ReMap, DoRothEA confidence D; PMID 26278622]
- Rela (Transcription factor p65) induces transcription of Irf4 [RegNetwork, TRED, TRRUST, DoRothEA confidence A; PMID 17018379]
- Transcription factors without a cited paper, each regulates transcription of Irf4: E2f1 [PAZAR, RegNetwork, TRED, DoRothEA confidence A]
- Phosphorylation at Ser446 by Rock2 [SIGNOR; PMID 20697158]; Rock2 [PhosphoSite]
- Phosphorylation at Ser447 by Rock2 [SIGNOR; PMID 20697158]; Rock2 [PhosphoSite]
- Binding partners, no direction known: Bcl6 [HINT, HPRD, InnateDB, Wang; PMID 10601358, 11342629, 17785208, 38164749]; Fkbp4 [HPRD, InnateDB, SPIKE; PMID 10714679, 16189514]; Irf4 [HINT, InnateDB; PMID 17785208, 18568025, 34196610, 37683642]; Myd88 [HPRD, InnateDB; PMID 16236719, 18188453, 24670424]; Nfatc2 [HPRD, Wang; PMID 11956291]; Prdm1 [HPRD, SPIKE; PMID 11342629, 16713569]; Spi1 [BioGRID, HINT, HPRD, Lit-BM-17; PMID 10022840, 12372320, 16272311]; Spib [HPRD, SPIKE; PMID 10196196, 16189514]; Traf2 [HPRD, SPIKE; PMID 16189514, 16713569]